A KEGG organism pathway
Organism: Pseudonocardia dioxanivorans (Prokaryotes > Bacteria > Actinomycetota > Pseudonocardia)
Projected from a reference pathway through KEGG orthologs, so not all of it need apply to this organism.

## Reactions
* 2,7-Dihydroxy-5-methyl-1-naphthoate => 2-Hydroxy-7-methoxy-5-methyl-1-naphthoate. S-Adenosyl-L-methionine + 2,7-Dihydroxy-5-methyl-1-naphthoate <=> S-Adenosyl-L-homocysteine + 2-Hydroxy-7-methoxy-5-methyl-1-naphthoate (R10963, EC 2.1.1.303). Catalysed by 2,7-dihydroxy-5-methyl-1-naphthoate 7-O-methyltransferase: Psed_0831.

## Other genes on the map
* Psed_3103: Microsomal epoxide hydrolase [K21159]

Name of this pathway: Biosynthesis of enediyne antibiotics - Pseudonocardia dioxanivorans
KEGG pathway pdx01059
Class: Metabolism > Metabolism of terpenoids and polyketides

Enediyne natural products are potent antitumor antibiotics produced by a variety of Actinomycetes. Enediyne has a unique structure consisting of three building blocks: aromatic, sugar and enediyne core. The enediyne core contains two acetylenic groups conjugated to a double bond in a 9- or 10-membered ring, and it is synthesized by an iterative type I polyketide synthase and other tailoring proteins. The 10-membered enediyne such as calicheamicin also contains an allylic trisulfide group, which acts as a trigger for diradical formation. This diagram shows the biosynthesis of C-1027, maduropeptin, neocarzinostatin, kedarcidin and calicheamicin. Some aromatic moieties are synthesized via iterative type I polyketide synthases, and others are derived from chorismate and aromatic amino acids such as tyrosine and azatyrosine. Finally, the aromatic and sugar building blocks are attached to the enediyne core by acyltransferases, condensation enzymes and glucosyltransferases.
